PlantSEED subsystem: D-mannitol and D-mannose degradation

Organism: Glycine max. PlantSEED functional roles with their genes and reactions; genes were assigned by protein similarity to curated Arabidopsis enzymes.

Hexokinase (EC 2.7.1.1)
  genes: Glyma.01G226900.1, Glyma.11G015800.1, Glyma.11G095600.1, Glyma.12G021700.1, Glyma.01G007300.1, Glyma.08G033300.1, Glyma.01G007200.1, Glyma.05G226600.1, Glyma.07G015100.1, Glyma.08G200600.1, Glyma.07G124500.1
  ATP + beta-D-Glucose <=> ADP + H+ + beta-D-Glucose 6-phosphate
  ATP + MANNOSE <=> ADP + H+ + D-mannose-6-phosphate
  ATP + alpha-D-Galactose <=> ADP + H+ + D-Galactose 1-phosphate
  ATP + alpha-D-Glucose <=> ADP + H+ + alpha-D-Glucose 6-phosphate
  ATP + beta-D-Fructose <=> ADP + H+ + beta-D-Fructose 6-phosphate
Mannose-6-phosphate isomerase (EC 5.3.1.8)
  genes: Glyma.13G045700.1, Glyma.18G296300.1, Glyma.19G049300.1, Glyma.08G365900.1
  D-mannose-6-phosphate <=> beta-D-Fructose 6-phosphate

Class: Carbohydrates

MetaCyc pathways covered: D-mannose degradation; mannitol degradation II